One subsystem of AGORA2 Bacteroides cellulosilyticus ERR1022414, a genome-scale metabolic model of Bacteroides cellulosilyticus ERR1022414, version 2.01: 13 reactions and 15 genes.

1. arabinose-5-phosphate isomerase, EC 5.3.1.13
   D-ribulose 5-phosphate(2-) <=> D-Arabinose 5-phosphate  (cytosol)
   Genes: ERR1022414.contigs.RAST.CDS.5547
   MetaNetX MNXR300

2. L-arabinitol:NADP oxidoreductase, EC 1.1.1.21
   L-arabinitol + NADP+ <=> L-arabinose + H+ + NADPH  (cytosol)
   Genes: ERR1022414.contigs.RAST.CDS.4586
   MetaNetX MNXR757

3. L-arabinose isomerase, EC 5.3.1.4
   L-arabinose <=> L-Ribulose  (cytosol)
   Genes: ERR1022414.contigs.RAST.CDS.4526
   MetaNetX MNXR5440

4. altronate hydrolase, EC 4.2.1.7
   D-Altronate => 2-Dehydro-3-deoxy-D-gluconate + H2O  (cytosol)
   Genes: ERR1022414.contigs.RAST.CDS.6211
   MetaNetX MNXR686

5. 2-dehydro-3-deoxygluconokinase, EC 2.7.1.178, 2.7.1.45
   2-Dehydro-3-deoxy-D-gluconate + ATP => 2-Dehydro-3-deoxy-D-gluconate 6-phosphate + ADP + H+  (cytosol)
   Genes: ERR1022414.contigs.RAST.CDS.3641 or ERR1022414.contigs.RAST.CDS.6214

6. glucuronate isomerase (D-glucuronate), EC 5.3.1.12
   D-glucuronate <=> D-Fructuronate  (cytosol)
   Genes: ERR1022414.contigs.RAST.CDS.6063
   MetaNetX MNXR2849

7. Mannonate oxidoreductase, EC 1.1.1.57
   D-Mannonate + NAD+ <=> D-Fructuronate + H+ + NADH  (cytosol)
   Genes: ERR1022414.contigs.RAST.CDS.2032 or ERR1022414.contigs.RAST.CDS.1388
   MetaNetX MNXR3421

8. glucuronate isomerase (D-galacturonate), EC 5.3.1.12
   D-Galacturonate <=> D-Tagaturonate  (cytosol)
   Genes: ERR1022414.contigs.RAST.CDS.6063
   MetaNetX MNXR84894

9. tagaturonate reductase, EC 1.1.1.58
   D-Altronate + NAD+ <=> H+ + NADH + D-Tagaturonate  (cytosol)
   Genes: ERR1022414.contigs.RAST.CDS.6061
   MetaNetX MNXR4977

10. D-mannonate hydrolyase, EC 4.2.1.8
   D-Mannonate => 2-Dehydro-3-deoxy-D-gluconate + H2O  (cytosol)
   Genes: ERR1022414.contigs.RAST.CDS.2031 or ERR1022414.contigs.RAST.CDS.1387
   MetaNetX MNXR3617

11. L-ribulose-phosphate 4-epimerase, EC 5.1.3.4
   L-Ribulose 5-phosphate <=> D-xylulose 5-phosphate(2-)  (cytosol)
   Genes: ERR1022414.contigs.RAST.CDS.4525
   MetaNetX MNXR4588

12. Rhamnulokinase, EC 2.7.1.5
   ATP + L-xylulose <=> ADP + H+ + L-Xylulose 1-phosphate  (cytosol)
   Genes: ERR1022414.contigs.RAST.CDS.5335
   MetaNetX MNXR73818

13. xylose isomerase, EC 5.3.1.5
   aldehydo-D-xylose <=> D-xylulose  (cytosol)
   Genes: ERR1022414.contigs.RAST.CDS.6109
   MetaNetX MNXR93714

Genes: ERR1022414.contigs.RAST.CDS.5547, ERR1022414.contigs.RAST.CDS.4586, ERR1022414.contigs.RAST.CDS.6211, ERR1022414.contigs.RAST.CDS.4526, ERR1022414.contigs.RAST.CDS.3641, ERR1022414.contigs.RAST.CDS.6214, ERR1022414.contigs.RAST.CDS.6063, ERR1022414.contigs.RAST.CDS.2032, ERR1022414.contigs.RAST.CDS.1388, ERR1022414.contigs.RAST.CDS.2031, ERR1022414.contigs.RAST.CDS.1387, ERR1022414.contigs.RAST.CDS.4525, ERR1022414.contigs.RAST.CDS.5335, ERR1022414.contigs.RAST.CDS.6061, ERR1022414.contigs.RAST.CDS.6109

Subsystem: Pentose and glucuronate interconversions